EMBL GEMs Crenothrix polyspora: Citric Acid Cycle
Organism: Crenothrix polyspora
10 reactions and 15 genes.
The model file names no subsystems; reactions are grouped by the subsystem or pathway that their identifiers have in BiGG, VMH, KEGG or MetaCyc, so a group may be only a fragment of its pathway.

- CoA + S Succinyldihydrolipoamide => Succinyl-CoA + Dihydrolipoamide in the cytosol. Oxoglutarate dehydrogenase (dihydrolipoamide S-succinyltransferase) (EC 2.3.1.61), encoded by WP_087144042.1.
- ATP + CoA + Succinate <=> ADP + Phosphate + Succinyl-CoA in the cytosol. Succinyl-CoA synthetase (ADP-forming) (EC 6.2.1.5), encoded by (WP_087143230.1 and WP_087143231.1) or (WP_087143230.1 and WP_087144886.1) or (WP_087143231.1 and WP_087144887.1) or (WP_087144886.1 and WP_087144887.1).
- Fumarate + H2O <=> L-Malate in the cytosol. Fumarase (EC 4.2.1.2), encoded by WP_087144481.1.
- L-Malate + NAD+ <=> H+ + NADH + Oxaloacetate in the cytosol. Malate dehydrogenase (EC 1.1.1.37), encoded by WP_087143439.1 or WP_087143666.1.
- Acetyl-CoA + H2O + Oxaloacetate => Citrate + CoA + H+ in the cytosol. Citrate synthase (EC 2.3.3.3), encoded by WP_087143578.1 or WP_087145324.1.
- Citrate <=> Isocitrate in the cytosol. Aconitase (EC 4.2.1.3), encoded by WP_087143428.1.
- Cis-Aconitate + H2O <=> Isocitrate in the cytosol. Aconitase (half-reaction B, Isocitrate hydro-lyase) (EC 4.2.1.3), encoded by WP_087143428.1.
- Isocitrate + NADP+ <=> 2-Oxoglutarate + CO2 + NADPH in the cytosol. Isocitrate dehydrogenase (NADP) (EC 1.1.1.42), encoded by WP_087143018.1.
- 2-Oxoglutarate + CoA + NAD+ => CO2 + NADH + Succinyl-CoA in the cytosol. 2-Oxogluterate dehydrogenase (EC 2.3.1.61), encoded by (WP_087143201.1 and WP_087144041.1 and WP_087144042.1) or (WP_087144041.1 and WP_087144042.1 and WP_087144043.1).
- Citrate <=> Cis-Aconitate + H2O in the cytosol. Aconitase (half-reaction A, Citrate hydro-lyase) (EC 4.2.1.3), encoded by WP_087143428.1.